FMN biosynthesis in Enteractinococcus helveticum

Class: Cofactor biosynthesis. Proteins placed by automatic annotation (unreviewed entries).

Sub-pathway: FMN from riboflavin (ATP route)
Step 1 of 1: riboflavin kinase (EC 2.7.1.26); FAD synthase (EC 2.7.7.2). Genes: A6F49_01590 (A0A1B7LV15)
  riboflavin + ATP = FMN + ADP + H(+) [RHEA:14357]
  FMN + ATP + H(+) = FAD + diphosphate [RHEA:17237]
